CDP-diacylglycerol biosynthesis in Sphingobium boeckii

Class: Phospholipid metabolism. Proteins placed by automatic annotation (unreviewed entries).

Sub-pathway: CDP-diacylglycerol from sn-glycerol 3-phosphate
Step 3 of 3: phosphatidate cytidylyltransferase (EC 2.7.7.41). Genes: FHS49_003353 (A0A7W9AKG6)
  a 1,2-diacyl-sn-glycero-3-phosphate + CTP + H(+) = a CDP-1,2-diacyl-sn-glycerol + diphosphate [RHEA:16229]
